# Photosynthesis > photophosphorylation > linear electron flow

Organism: Acer truncatum
Source: MapMan bin assignment (PLAZA 5.0)

Photosynthesis > photophosphorylation > linear electron flow > ferredoxin electron carrier activities (4):
- Atru.chr12.1025
- Atru.chr3.3241
- Atru.chr4.2460
- Atru.chr6.1742

Photosynthesis > photophosphorylation > linear electron flow > ferredoxin-NADP reductase (FNR) activity (10):
Atru.chr9.488, Atru.chr1.3017, Atru.chr5.2923, Atru.chr2.853, Atru.chr10.1283, Atru.chr5.643, Atru.chr6.2655, Atru.chr5.1933, Atru.chr3.811, Atru.chr12.1402

Identifier: 1.1.5
Parent bin: Photosynthesis > photophosphorylation
Child terms with annotated genes: Photosynthesis > photophosphorylation > linear electron flow > ferredoxin electron carrier activities (4); Photosynthesis > photophosphorylation > linear electron flow > ferredoxin-NADP reductase (FNR) activity (10)
